# Arginine and proline metabolism - Corynebacterium sphenisci
KEGG pathway csph00330
Organism: Corynebacterium sphenisci (Prokaryotes > Bacteria > Actinomycetota > Corynebacterium)
Derived from the reference map by orthology, which does not show that the pathway is active here.
Class: Metabolism > Amino acid metabolism

## Proline biosynthesis, glutamate => proline (module M00015, complete in this genome)
1. L-Glutamate => L-Glutamyl 5-phosphate. ATP + L-Glutamate <=> ADP + L-Glutamyl 5-phosphate (R00239, EC 2.7.2.11). Catalysed by glutamate 5-kinase: CSPHI_03320.
2. L-Glutamyl 5-phosphate => L-Glutamate 5-semialdehyde. L-Glutamate 5-semialdehyde + Orthophosphate + NADP+ <=> L-Glutamyl 5-phosphate + NADPH + H+ (R03313, EC 1.2.1.41). Catalysed by glutamate-5-semialdehyde dehydrogenase: CSPHI_03335.
3. L-Glutamate 5-semialdehyde <=> (S)-1-Pyrroline-5-carboxylate. L-Glutamate 5-semialdehyde <=> (S)-1-Pyrroline-5-carboxylate + H2O (R03314). Non-enzymatic.
4. (S)-1-Pyrroline-5-carboxylate <=> L-Proline. L-Proline + NADP+ <=> (S)-1-Pyrroline-5-carboxylate + NADPH + H+ (R01251, EC 1.5.1.2). Catalysed by pyrroline-5-carboxylate reductase: CSPHI_01130.

## Further reactions
- (S)-1-Pyrroline-5-carboxylate <=> L-Proline. L-Proline + NAD+ <=> (S)-1-Pyrroline-5-carboxylate + NADH + H+ (R01248, EC 1.5.1.2). Catalysed by pyrroline-5-carboxylate reductase: CSPHI_01130.
- 4-Guanidinobutanamide => 4-Guanidinobutanoate. 4-Guanidinobutanamide + H2O <=> 4-Guanidinobutanoate + Ammonia (R03180, EC 3.5.1.4). Catalysed by amidase: CSPHI_08370, CSPHI_10795, CSPHI_11770.
- L-1-Pyrroline-3-hydroxy-5-carboxylate => Hydroxyproline. Hydroxyproline + NAD+ <=> L-1-Pyrroline-3-hydroxy-5-carboxylate + NADH + H+ (R03291, EC 1.5.1.2). Catalysed by pyrroline-5-carboxylate reductase: CSPHI_01130.
- L-1-Pyrroline-3-hydroxy-5-carboxylate => Hydroxyproline. Hydroxyproline + NADP+ <=> L-1-Pyrroline-3-hydroxy-5-carboxylate + NADPH + H+ (R03293, EC 1.5.1.2). Catalysed by pyrroline-5-carboxylate reductase: CSPHI_01130.

## Compounds on the reference map, across all species
Peptide; S-Adenosyl-L-methionine; Pyruvate; L-Glutamate; Glyoxylate; L-Arginine; L-Ornithine; Urea; Putrescine; L-Proline; Agmatine; Sarcosine; p-Coumaroyl-CoA; Creatine; Spermidine; 4-Aminobutanoate; Feruloyl-CoA; 5-Aminopentanoate; N-Carbamoylputrescine; L-Aspartate 4-semialdehyde; Nitric oxide; 4-Aminobutyraldehyde; Guanidinoacetate; Spermine; D-Proline; Creatinine; Homocarnosine; 1,3-Diaminopropane; 4-Guanidinobutanoate; N-Carbamoylsarcosine; 5-Amino-2-oxopentanoic acid; S-Adenosylmethioninamine; Hydroxyproline; L-Glutamate 5-semialdehyde; N-Acetyl-L-glutamate 5-semialdehyde; Nopaline; Phosphocreatine; N-Methylhydantoin; 4-Guanidinobutanal; N-Acetylputrescine; 4-Acetamidobutanoate; 4-Guanidinobutanamide; Phosphoguanidinoacetate; L-Glutamyl 5-phosphate; N2-Succinyl-L-arginine; Norspermidine; N2-Succinyl-L-ornithine; 1-Pyrroline-2-carboxylate; 5-Guanidino-2-oxopentanoate; (S)-1-Pyrroline-5-carboxylate; Octopine; L-1-Pyrroline-3-hydroxy-5-carboxylate; trans-3-Hydroxy-L-proline; N-Succinyl-L-glutamate; N-Succinyl-L-glutamate 5-semialdehyde; N(omega)-Hydroxyarginine; N4-Acetylaminobutanal; L-4-Hydroxyglutamate semialdehyde; L-Arginine phosphate; (4R)-4-Hydroxy-2-oxoglutarate; L-erythro-4-Hydroxyglutamate; Feruloylputrescine; gamma-L-Glutamylputrescine; gamma-Glutamyl-gamma-aminobutyraldehyde; 4-(L-gamma-Glutamylamino)butanoate; Carboxyspermidine; Carboxynorspermidine; p-Coumaroylputrescine; cis-3-Hydroxy-L-proline; N1-(3-Aminopropyl)agmatine; N1-[(S)-3-amino-3-carboxypropyl]agmatine

## Modules complete in this genome
- Proline biosynthesis, glutamate => proline (M00015)

## Related pathways
- Citrate cycle (TCA cycle); Arginine biosynthesis; Alanine, aspartate and glutamate metabolism; Glycine, serine and threonine metabolism; Cysteine and methionine metabolism; Lysine degradation; beta-Alanine metabolism; D-Amino acid metabolism; Glutathione metabolism; Glyoxylate and dicarboxylate metabolism; Butanoate metabolism; Pantothenate and CoA biosynthesis
